Aromatic Compounds Degradation, B Ketoadipate pathway in Moraxella ovis 199 55
Subsystem of EMBL GEMs Moraxella ovis 199 55, a genome-scale metabolic model of Moraxella ovis 199 55. It holds 7 reactions and 8 genes.
The model file names no subsystems; reactions are grouped by the subsystem or pathway that their identifiers have in BiGG, VMH, KEGG or MetaCyc, so a group may be only a fragment of its pathway.

1. Benzoate 1,2-dioxygenase, EC 1.14.12.10
   H+ + NADH + O2 + Benzoate => NAD+ + Cis-1,2-Dihydroxycyclohexa-3,5-diene-1-carboxylate  (cytosol)
   Genes: (WP_063514707.1 and WP_063514708.1) or (WP_063514707.1 and WP_063514708.1 and WP_063514709.1)

2. 1,2-dihydrodihydroxybenzoate dehydrogenase, EC 1.3.1.25
   NAD+ + Cis-1,2-Dihydroxycyclohexa-3,5-diene-1-carboxylate => CO2 + NADH + Catechol  (cytosol)
   Genes: WP_063514705.1

3. Catechol 1,2-dioxygenase;, EC 1.13.11.1
   O2 + Catechol => 2 H+ + Cis,cis-Muconate  (cytosol)
   Genes: WP_063514711.1

4. Muconate cycloisomerase, EC 5.5.1.1
   H+ + Cis,cis-Muconate <=> Mucolactone  (cytosol)
   Genes: WP_063514713.1

5. Mucolactone isomerase, EC 5.3.3.4
   Mucolactone <=> 5-Oxo-4,5-dihydrofuran-2-acetate  (cytosol)
   Genes: WP_063514712.1

6. 3-oxoadipate enol-lactone hydrolase, EC 3.1.1.24
   H2O + 5-Oxo-4,5-dihydrofuran-2-acetate => H+ + 3-Oxoadipate  (cytosol)
   Genes: WP_063514702.1

7. 3-oxoadipate CoA-transferase, EC 2.8.3.6
   Succinyl-CoA + 3-Oxoadipate => 3-Oxoadipyl-CoA + Succinate  (cytosol)